Organism: Gossypium hirsutum
Source: MapMan bin assignment (PLAZA 5.0)

Genes assigned to this bin (2):
- Gohir.A01G078100
- Gohir.D01G065200

MapMan bin: Cell cycle organisation > organellar DNA replication > DNA polymerase (POP)
Identifier: 13.5.1
Parent bin: Cell cycle organisation > organellar DNA replication
